# Nutrient uptake > phosphorus assimilation > phosphate signalling

Organism: Cardamine hirsuta
Source: MapMan bin assignment (PLAZA 5.0)

Nutrient uptake > phosphorus assimilation > phosphate signalling > transcription factor (PHR1) (5):
CARHR110920, CARHR100080, CARHR219350, CARHR236400, CARHR185460

Nutrient uptake > phosphorus assimilation > phosphate signalling > regulatory protein (SPX) (4):
- CARHR118550
- CARHR140360
- CARHR192680
- CARHR197960

Identifier: 25.3.1
Parent bin: Nutrient uptake > phosphorus assimilation
Child terms with annotated genes: Nutrient uptake > phosphorus assimilation > phosphate signalling > transcription factor (PHR1) (5); Nutrient uptake > phosphorus assimilation > phosphate signalling > regulatory protein (SPX) (4)
